Aminoacyl-tRNA biosynthesis - Roseovarius faecimaris
KEGG pathway rom00970
Organism: Roseovarius faecimaris (Prokaryotes > Bacteria > Alphaproteobacteria > Roseovarius)
The steps and any description are KEGG's general ones. This genome's genes are matched to them by orthology.
Class: Genetic Information Processing > Translation

## Reactions
  L-Tyrosine => L-Tyrosyl-tRNA(Tyr). ATP + L-Tyrosine + tRNA(Tyr) <=> AMP + Diphosphate + L-Tyrosyl-tRNA(Tyr) (R02918, EC 6.1.1.1). Catalysed by tyrosyl-tRNA synthetase: EI983_07555.
  L-Alanine => L-Alanyl-tRNA. ATP + L-Alanine + tRNA(Ala) <=> AMP + Diphosphate + L-Alanyl-tRNA (R03038, EC 6.1.1.7). Catalysed by alanyl-tRNA synthetase: EI983_10015.
  L-Arginine => L-Arginyl-tRNA(Arg). ATP + L-Arginine + tRNA(Arg) <=> AMP + Diphosphate + L-Arginyl-tRNA(Arg) (R03646, EC 6.1.1.19). Catalysed by arginyl-tRNA synthetase: EI983_10235.
  L-Asparaginyl-tRNA(Asn) => L-Aspartyl-tRNA(Asn). L-Asparaginyl-tRNA(Asn) + L-Glutamate + Orthophosphate + ADP <=> L-Aspartyl-tRNA(Asn) + L-Glutamine + ATP + H2O (R04212, EC 6.3.5.6). Catalysed by aspartyl-tRNA(Asn)/glutamyl-tRNA(Gln) amidotransferase subunit A: EI983_15245, gatA (EI983_11405); aspartyl-tRNA(Asn)/glutamyl-tRNA(Gln) amidotransferase subunit B: gatB (EI983_12385); aspartyl-tRNA(Asn)/glutamyl-tRNA(Gln) amidotransferase subunit C: gatC (EI983_11410).
  L-Cysteine => L-Cysteinyl-tRNA(Cys). ATP + L-Cysteine + tRNA(Cys) <=> AMP + Diphosphate + L-Cysteinyl-tRNA(Cys) (R03650, EC 6.1.1.16). Catalysed by cysteinyl-tRNA synthetase: EI983_10780.
  Glutaminyl-tRNA => L-Glutamyl-tRNA(Gln). Glutaminyl-tRNA + L-Glutamate + Orthophosphate + ADP <=> L-Glutamyl-tRNA(Gln) + L-Glutamine + ATP + H2O (R03905, EC 6.3.5.7). Catalysed by aspartyl-tRNA(Asn)/glutamyl-tRNA(Gln) amidotransferase subunit A: EI983_15245, gatA; aspartyl-tRNA(Asn)/glutamyl-tRNA(Gln) amidotransferase subunit B: gatB; aspartyl-tRNA(Asn)/glutamyl-tRNA(Gln) amidotransferase subunit C: gatC.
  Glycine => Glycyl-tRNA(Gly). ATP + Glycine + tRNA(Gly) <=> AMP + Diphosphate + Glycyl-tRNA(Gly) (R03654, EC 6.1.1.14). Catalysed by glycyl-tRNA synthetase alpha chain: EI983_05225; glycyl-tRNA synthetase beta chain: EI983_05235.
  L-Histidine => L-Histidyl-tRNA(His). ATP + L-Histidine + tRNA(His) <=> AMP + Diphosphate + L-Histidyl-tRNA(His) (R03655, EC 6.1.1.21). Catalysed by histidyl-tRNA synthetase: EI983_16150.
  L-Isoleucine => L-Isoleucyl-tRNA(Ile). ATP + L-Isoleucine + tRNA(Ile) <=> AMP + Diphosphate + L-Isoleucyl-tRNA(Ile) (R03656, EC 6.1.1.5). Catalysed by isoleucyl-tRNA synthetase: EI983_04665.
  L-Leucine => L-Leucyl-tRNA. ATP + L-Leucine + tRNA(Leu) <=> AMP + Diphosphate + L-Leucyl-tRNA (R03657, EC 6.1.1.4). Catalysed by leucyl-tRNA synthetase: EI983_04690.
  L-Lysine => L-Lysyl-tRNA. ATP + L-Lysine + tRNA(Lys) <=> AMP + Diphosphate + L-Lysyl-tRNA (R03658, EC 6.1.1.6). Catalysed by lysyl-tRNA synthetase, class I: EI983_01270.
  L-Methionine => L-Methionyl-tRNA. ATP + L-Methionine + tRNA(Met) <=> AMP + Diphosphate + L-Methionyl-tRNA (R03659, EC 6.1.1.10). Catalysed by methionyl-tRNA synthetase: EI983_11890.
  L-Methionyl-tRNA + 10-Formyltetrahydrofolate <=> Tetrahydrofolate + N-Formylmethionyl-tRNA (R03940, EC 2.1.2.9). Catalysed by methionyl-tRNA formyltransferase: EI983_14560.
  L-Phenylalanine => L-Phenylalanyl-tRNA(Phe). ATP + L-Phenylalanine + tRNA(Phe) <=> AMP + Diphosphate + L-Phenylalanyl-tRNA(Phe) (R03660, EC 6.1.1.20). Catalysed by phenylalanyl-tRNA synthetase alpha chain: EI983_00450; phenylalanyl-tRNA synthetase beta chain: EI983_00435.
  L-Proline => L-Prolyl-tRNA(Pro). ATP + L-Proline + tRNA(Pro) <=> AMP + Diphosphate + L-Prolyl-tRNA(Pro) (R03661, EC 6.1.1.15). Catalysed by prolyl-tRNA synthetase: EI983_05760.
  L-Serine => L-Seryl-tRNA(Ser). ATP + L-Serine + tRNA(Ser) <=> AMP + Diphosphate + L-Seryl-tRNA(Ser) (R03662, EC 6.1.1.11). Catalysed by seryl-tRNA synthetase: EI983_10975.
  L-Threonine => L-Threonyl-tRNA(Thr). ATP + L-Threonine + tRNA(Thr) <=> AMP + Diphosphate + L-Threonyl-tRNA(Thr) (R03663, EC 6.1.1.3). Catalysed by threonyl-tRNA synthetase: thrS (EI983_05955).
  L-Tryptophan => L-Tryptophanyl-tRNA(Trp). ATP + L-Tryptophan + tRNA(Trp) <=> AMP + Diphosphate + L-Tryptophanyl-tRNA(Trp) (R03664, EC 6.1.1.2). Catalysed by tryptophanyl-tRNA synthetase: trpS (EI983_03130).
  L-Valine => L-Valyl-tRNA(Val). ATP + L-Valine + tRNA(Val) <=> AMP + Diphosphate + L-Valyl-tRNA(Val) (R03665, EC 6.1.1.9). Catalysed by valyl-tRNA synthetase: EI983_05050.
  L-Aspartate => L-Aspartyl-tRNA(Asp). tRNA(Asp) + L-Aspartate + ATP <=> L-Aspartyl-tRNA(Asp) + Diphosphate + AMP (R05577, EC 6.1.1.12). Catalysed by aspartyl-tRNA synthetase: aspS (EI983_05025).
  L-Glutamate => L-Glutamyl-tRNA(Glu). tRNA(Glu) + L-Glutamate + ATP <=> L-Glutamyl-tRNA(Glu) + Diphosphate + AMP (R05578, EC 6.1.1.17). Catalysed by glutamyl-tRNA synthetase: EI983_13635, EI983_07295.
  L-Serine => L-Seryl-tRNA(Sec). ATP + L-Serine + tRNA(Sec) <=> AMP + Diphosphate + L-Seryl-tRNA(Sec) (R08218, EC 6.1.1.11). Catalysed by seryl-tRNA synthetase: EI983_10975.

## Other genes on the map
  EI983_01230: tRNA-Ala [K14218]
  EI983_15925: tRNA-Ala [K14218]
  EI983_10080: tRNA-Arg [K14219]
  EI983_04620: tRNA-Arg [K14219]
  EI983_09215: tRNA-Arg [K14219]
  EI983_16930: tRNA-Arg [K14219]
  EI983_08380: tRNA-Asn [K14220]
  EI983_10365: tRNA-Asp [K14221]
  EI983_00815: tRNA-Asp [K14221]
  EI983_13350: tRNA-Cys [K14222]
  EI983_16240: tRNA-Gln [K14223]
  EI983_12565: tRNA-Glu [K14224]
  EI983_12015: tRNA-Gly [K14225]
  EI983_12600: tRNA-Gly [K14225]
  EI983_03705: tRNA-Gly [K14225]
  EI983_12220: tRNA-His [K14226]
  EI983_01225: tRNA-Ile [K14227]
  EI983_18100: tRNA-Leu [K14228]
  EI983_05370: tRNA-Leu [K14228]
  EI983_07480: tRNA-Leu [K14228]
  EI983_09510: tRNA-Leu [K14228]
  EI983_03785: tRNA-Leu [K14228]
  EI983_11900: tRNA-Leu [K14228]
  EI983_16945: tRNA-Lys [K14229]
  EI983_00810: tRNA-Lys [K14229]
  EI983_05705: tRNA-Met [K14230]
  EI983_08395: tRNA-Met [K14230]
  EI983_01315: tRNA-Met [K14230]
  EI983_02395: tRNA-Phe [K14231]
  EI983_17810: tRNA-Pro [K14232]
  EI983_07405: tRNA-Pro [K14232]
  EI983_10205: tRNA-Pro [K14232]
  EI983_09755: tRNA-Ser [K14233]
  EI983_03790: tRNA-Ser [K14233]
  EI983_03900: tRNA-Ser [K14233]
  EI983_08610: tRNA-Ser [K14233]
  EI983_11735: tRNA-Ser [K14233]
  EI983_18700: tRNA-Thr [K14234]
  EI983_09335: tRNA-Thr [K14234]
  EI983_03340: tRNA-Thr [K14234]
  EI983_14035: tRNA-Trp [K14235]
  EI983_10395: tRNA-Val [K14237]
  EI983_10385: tRNA-Val [K14237]
  EI983_01135: tRNA-Val [K14237]
